Pathway: Glycosphingolipid biosynthesis - globo and isoglobo series - Clarias gariepinus (North African catfish)
KEGG pathway cgar00603
Organism: Clarias gariepinus (North African catfish) (Eukaryotes > Animals > Fishes > Siluriformes)
Derived from the reference map by orthology, which does not show that the pathway is active here.
Class: Metabolism > Glycan biosynthesis and metabolism

Reactions:
iGb4-Cer => (Gal)2 (GalNAc)2 (Glc)1 (Cer)1. UDP-N-acetyl-D-galactosamine + iGb4-Cer <=> UDP + G02977 (R11322, EC 2.4.1.88). Catalysed by globoside alpha-N-acetylgalactosaminyltransferase: 128511785.
Globoside => Globotriaosylceramide. H2O + Globoside <=> N-Acetyl-D-galactosamine + Globotriaosylceramide (R05963, EC 3.2.1.52). Catalysed by hexosaminidase: hexb (128511903), hexa (128540579).
(Gal)4 (GalNAc)1 (Glc)1 (GlcNAc)1 (Cer)1 => (Gal)4 (GalNAc)1 (Glc)1 (GlcNAc)1 (LFuc)1 (Cer)1. GDP-L-fucose + G00103 <=> GDP + G00104 (R05904, EC 2.4.1.152). Catalysed by 4-galactosyl-N-acetylglucosaminide 3-alpha-L-fucosyltransferase: 128519279, fut9a (128535918).
Galactosylgloboside => Monosialylgalactosylgloboside. CMP-N-acetylneuraminate + Galactosylgloboside <=> CMP + Monosialylgalactosylgloboside (R05967, EC 2.4.3.2). Catalysed by beta-galactoside alpha-2,3-sialyltransferase (sialyltransferase 4A): 128511637; beta-galactoside alpha-2,3-sialyltransferase (sialyltransferase 4B): st3gal2 (128527749).
Monosialylgalactosylgloboside => V3(NeuAc)2-Gb5Cer. Monosialylgalactosylgloboside + CMP-N-acetylneuraminate <=> V3(NeuAc)2-Gb5Cer + CMP (R13175, EC 2.4.3.8). Catalysed by alpha-N-acetylneuraminate alpha-2,8-sialyltransferase (sialyltransferase 8A): st8sia1 (128533801).
Globoside => Forssman antigen. UDP-N-acetyl-D-galactosamine + Globoside <=> UDP + Forssman antigen (R05965, EC 2.4.1.88). Catalysed by globoside alpha-N-acetylgalactosaminyltransferase: 128511785.
